A KEGG organism pathway
Organism: Micromonas pusilla (Eukaryotes > Plants > Green algae > Mamiellophyceae)
The steps and any description are KEGG's general ones. This genome's genes are matched to them by orthology.

[Reaction sequence 1]
(1) GDP-mannose => GDP-4-dehydro-6-deoxy-D-mannose. GDP-mannose <=> GDP-4-dehydro-6-deoxy-D-mannose + H2O (R00888, EC 4.2.1.47). Catalysed by GDPmannose 4,6-dehydratase: MICPUCDRAFT_53634.
(2) GDP-4-dehydro-6-deoxy-D-mannose => GDP-L-fucose. GDP-L-fucose + NADP+ <=> GDP-4-dehydro-6-deoxy-D-mannose + NADPH + H+ (R05692, EC 1.1.1.271). Catalysed by GDP-L-fucose synthase: MICPUCDRAFT_60606.

[Further reactions]
  UDP-glucose => UDP-glucuronate. UDP-glucose + H2O + 2 NAD+ <=> UDP-glucuronate + 2 NADH + 2 H+ (R00286, EC 1.1.1.22). Catalysed by UDPglucose 6-dehydrogenase: MICPUCDRAFT_35067.
  UDP-glucose => UDP-4-dehydro-6-deoxy-D-glucose. UDP-glucose <=> UDP-4-dehydro-6-deoxy-D-glucose + H2O (R00293, EC 4.2.1.76). Catalysed by UDP-glucose 4,6-dehydratase: MICPUCDRAFT_32377.
  Ferricytochrome b5 => Ferrocytochrome b5. NADH + 2 Ferricytochrome b5 <=> NAD+ + 2 Ferrocytochrome b5 + H+ (R00100, EC 1.6.2.2). Catalysed by cytochrome-b5 reductase: MICPUCDRAFT_35319.
  D-Glucose 1-phosphate <=> UDP-glucose. UTP + D-Glucose 1-phosphate <=> Diphosphate + UDP-glucose (R00289, EC 2.7.7.64, 2.7.7.9). Catalysed by UDP-sugar pyrophosphorylase: MICPUCDRAFT_60817; UTP---glucose-1-phosphate uridylyltransferase: MICPUCDRAFT_15354.
  N-Acetyl-alpha-D-glucosamine 1-phosphate => UDP-N-acetyl-alpha-D-glucosamine. UTP + N-Acetyl-alpha-D-glucosamine 1-phosphate <=> Diphosphate + UDP-N-acetyl-alpha-D-glucosamine (R00416, EC 2.7.7.23). Catalysed by UDP-N-acetylglucosamine/UDP-N-acetylgalactosamine diphosphorylase: MICPUCDRAFT_48338.

This pathway is O-Antigen nucleotide sugar biosynthesis - Micromonas pusilla.
KEGG pathway mpp00541
Class: Metabolism > Glycan biosynthesis and metabolism

[Modules complete in this genome]
  GDP-L-Fuc biosynthesis, GDP-Man => GDP-L-Fuc (M01016)
